MapMan bin: Lipid metabolism > fatty acid biosynthesis > mitochondrial fatty acid synthase (mtFAS) system > malonyl-CoA:ACP transacylase (MCAT)
Species: Selaginella moellendorffii
Database: MapMan bin assignment (PLAZA 5.0)
Identifier: 5.1.5.4
Parent bin: Lipid metabolism > fatty acid biosynthesis > mitochondrial fatty acid synthase (mtFAS) system

Genes assigned to this bin (1):
- SMO200G0259
